Organism: Rattus norvegicus (translated from human by orthology)
Evidence: text mining, prediction, high-throughput screens or automatic expansion of pathway diagrams; not curated as such by hand

Text-mined or predicted regulation:
Transcription factors without a cited paper, each regulates transcription of [this gene product]: A0A8I5ZMQ8, Egr1, Ets1, Foxa1 [PAZAR, DoRothEA confidence D]

Target: Mcemp1
Identifier: D4A545